Organism: Flavobacterium hydrocarbonoxydans. Proteins placed by automatic annotation (unreviewed entries).

Sub-pathway: glycine from L-serine
Step 1 of 1: glycine hydroxymethyltransferase (EC 2.1.2.1). Genes: glyA (GON26_07330, A0A6I4NR42)
  (6R)-5,10-methylene-5,6,7,8-tetrahydrofolate + glycine + H2O = (6S)-5,6,7,8-tetrahydrofolate + L-serine [RHEA:15481]

Pathway: glycine biosynthesis (amino-acid biosynthesis) in Flavobacterium hydrocarbonoxydans.
